Myo-inositol biosynthesis in Citrus x clementina

Class: Polyol metabolism. Proteins placed by automatic annotation (unreviewed entries).

Sub-pathway: myo-inositol from D-glucose 6-phosphate
Step 1 of 2: inositol-3-phosphate synthase (EC 5.5.1.4). Genes: CICLE_v10025400mg (V4SR33)
  D-glucose 6-phosphate = 1D-myo-inositol 3-phosphate [RHEA:10716]
Step 2 of 2: inositol-phosphate phosphatase (EC 3.1.3.25). Genes: CICLE_v10015670mg (V4UI26)
  a myo-inositol phosphate + H2O = myo-inositol + phosphate [RHEA:24056]
